Pyridoxal phosphate biosynthesis in Aminobacter aminovorans KCTC 2477

Genome GCF_001605015.1 (Alphaproteobacteria); 6 of 8 orthologous groups present.

- PdxB, 4-phosphoerythronate dehydrogenase (COG1052; EC 1.1.1.290): AA2016_RS00040 (WP_067954416.1, 333 aa), AA2016_RS05450 (WP_067956253.1, 311 aa), AA2016_RS05860 (WP_067956377.1, 338 aa), AA2016_RS05900 (WP_281412109.1, 320 aa), AA2016_RS09575 (WP_067958101.1, 327 aa), AA2016_RS28900 (WP_067967873.1, 322 aa)
  4-phospho-D-erythronate + NAD(+) = (R)-3-hydroxy-2-oxo-4-phosphooxybutanoate + NADH + H(+)
- dxs, Deoxyxylulose-5-phosphate synthase (COG1154; EC 2.2.1.7): AA2016_RS24155 (WP_067964591.1, 637 aa)
  D-glyceraldehyde 3-phosphate + pyruvate + H(+) = 1-deoxy-D-xylulose 5-phosphate + CO2
- pdxA, 4-hydroxy-L-threonine phosphate dehydrogenase PdxA (COG1995; EC 1.1.1.262): AA2016_RS22570 (WP_067964065.1, 340 aa), AA2016_RS30890 (WP_067969071.1, 336 aa)
  4-(phosphooxy)-L-threonine + NAD(+) = 3-amino-2-oxopropyl phosphate + CO2 + NADH
- pdxJ, Pyridoxine 5'-phosphate synthase PdxJ (COG0854; EC 2.6.99.2): AA2016_RS14330 (WP_067960588.1, 246 aa)
  3-amino-2-oxopropyl phosphate + 1-deoxy-D-xylulose 5-phosphate = pyridoxine 5'-phosphate + phosphate + 2 H2O + H(+)
- pdxK, Pyridoxal/pyridoxine/pyridoxamine kinase (COG2240; EC 2.7.1.35): AA2016_RS06195 (WP_067956485.1, 300 aa)
  pyridoxal + ATP = pyridoxal 5'-phosphate + ADP + H(+)
- pdxH, Pyridoxine/pyridoxamine 5'-phosphate oxidase (COG0259; EC 1.4.3.5): AA2016_RS24245 (WP_067964627.1, 205 aa)
  (1) pyridoxamine 5'-phosphate + O2 + H2O = pyridoxal 5'-phosphate + H2O2 + NH4(+). (2) pyridoxine 5'-phosphate + O2 = pyridoxal 5'-phosphate + H2O2
Not found in this genome: SNZ1 (COG0214), SNZ2 (COG0311)
